Type III secretion system in Chondrinema litorale WSW3-B12

Genome GCF_026250525.1 (Bacteroidota); 2 of 37 orthologous groups present.

- MltE, Lytic murein transglycosylase or regulatory protein (may contain LysM/invasin domain), includes type III secretion system proteins IagB/IpgF/YsaH (COG0741): OQ292_RS08010 (WP_284685536.1, 334 aa), OQ292_RS13640 (WP_284682689.1, 508 aa)
- YopM, Type III secretion system effector YopM, contains leucine-rich repeats (COG4886): OQ292_RS00750 (WP_284684132.1, 489 aa), OQ292_RS04795 (WP_284684914.1, 277 aa), OQ292_RS07105 (WP_284685359.1, 293 aa), OQ292_RS07335 (WP_284685401.1, 816 aa), OQ292_RS08895 (WP_284685710.1, 1064 aa), OQ292_RS09140 (WP_284685757.1, 239 aa), OQ292_RS09495 (WP_284685823.1, 4554 aa), OQ292_RS10460 (WP_284682077.1, 1853 aa), OQ292_RS12075 (WP_284682383.1, 1673 aa), OQ292_RS13665 (WP_284682694.1, 515 aa), OQ292_RS23605 (WP_284686848.1, 831 aa), OQ292_RS24150 (WP_284686560.1, 2202 aa), OQ292_RS24625 (WP_284686645.1, 475 aa), OQ292_RS24630 (WP_284686646.1, 937 aa), OQ292_RS30770 (WP_284688124.1, 666 aa), OQ292_RS33005 (WP_284688380.1, 276 aa), OQ292_RS33485 (WP_284688491.1, 2085 aa), OQ292_RS34840 (WP_284688778.1, 293 aa), OQ292_RS39565 (WP_284689746.1, 136 aa)
Not found in this genome: FlgN (COG3418), LcrH (COG6021), LcrQ (COG6030), SctA (COG6009), SctB (COG6010), SctD (COG6011), SctE (COG5613), SctF (COG6012), SctG (COG3126), SctI (COG6013), SctJ (COG4669), SctK (COG6014), SctL (COG1317), SctN (COG1157), SctO (COG6015), SctP (COG6016), SctQ (COG1886), SctR (COG4790), SctS (COG4794), SctT (COG4791), SctU (COG4792), SctV (COG4789), SctW (COG6017), SycN (COG6023), TyeA (COG6024), YlqH (COG2257), YopE (COG6025), YopH (COG5599), YopP (COG6026), YopR (COG6028), YopT (COG6029), YscB (COG6020), YscE (COG6019), YscG (COG6018), YscX (COG6022)
